A KEGG organism pathway
Organism: Amycolatopsis thermalba (Prokaryotes > Bacteria > Actinomycetota > Amycolatopsis)
Genes are placed on KEGG's reference pathway by orthology. The organism may not use every step.
Only part of this genome's gene assignments is listed here.

Reaction sequence 1 (genes listed for only part of it)
(1) L-Tyrosine <=> 3-(4-Hydroxyphenyl)pyruvate. L-Tyrosine + 2-Oxoglutarate <=> 3-(4-Hydroxyphenyl)pyruvate + L-Glutamate (R00734, EC 2.6.1.1). Catalysed by aspartate aminotransferase: L1857_20145.
(2) 3-(4-Hydroxyphenyl)pyruvate => Homogentisate. 3-(4-Hydroxyphenyl)pyruvate + Oxygen <=> Homogentisate + CO2 (R02521, EC 1.13.11.27). Catalysed by 4-hydroxyphenylpyruvate dioxygenase: hppD (L1857_32410).
(3) Homogentisate => 4-Maleylacetoacetate. Homogentisate + Oxygen <=> 4-Maleylacetoacetate (R02519, EC 1.13.11.5). Catalysed by homogentisate 1,2-dioxygenase: hmgA (L1857_17400).
(4) 4-Maleylacetoacetate => 4-Fumarylacetoacetate. Reaction R03181.
(5) 4-Fumarylacetoacetate => Acetoacetate + Fumarate. Acetoacetate + Fumarate <=> 4-Fumarylacetoacetate + H2O (R01364, EC 3.7.1.2). Catalysed by fumarylacetoacetase: fahA (L1857_12670).

Further reactions
* 3,4-Dihydroxyphenylacetaldehyde => 3,4-Dihydroxyphenylacetate. 3,4-Dihydroxyphenylacetaldehyde + NAD+ + H2O <=> 3,4-Dihydroxyphenylacetate + NADH + H+ (R03300, EC 1.2.1.39). Catalysed by phenylacetaldehyde dehydrogenase: L1857_12525.
* 4-Hydroxyphenylacetaldehyde <=> 4-Hydroxyphenylacetate. 4-Hydroxyphenylacetaldehyde + NAD+ + H2O <=> 4-Hydroxyphenylacetate + NADH + H+ (R02695, EC 1.2.1.39). Catalysed by phenylacetaldehyde dehydrogenase: L1857_12525.
* Maleylpyruvate <=> 3-Fumarylpyruvate (R03868, EC 5.2.1.4). Catalysed by maleylpyruvate isomerase: L1857_24110.
* 4-Hydroxyphenylacetate => 3,4-Dihydroxyphenylacetate. 4-Hydroxyphenylacetate + Oxygen + NADH + H+ <=> 3,4-Dihydroxyphenylacetate + NAD+ + H2O (R02698, EC 1.14.14.9). Catalysed by flavin reductase (NADH): L1857_18540.
* 3-Hydroxyphenylacetate => 3,4-Dihydroxyphenylacetate. 3-Hydroxyphenylacetate + Oxygen + NADH + H+ <=> 3,4-Dihydroxyphenylacetate + NAD+ + H2O (R03299, EC 1.14.14.9). Catalysed by flavin reductase (NADH): L1857_18540.

Name of this pathway: Tyrosine metabolism - Amycolatopsis thermalba
KEGG pathway athm00350
Class: Metabolism > Amino acid metabolism
